# Lipid metabolism > lipid degradation > triacylglycerol lipase activities > diacyl-/triacylglycerol lipase activities > lipase (Patatin/SDP)

Organism: Carpinus fangiana
Source: MapMan bin assignment (PLAZA 5.0)

Genes assigned to this bin (4):
Cfa014333, Cfa016735, Cfa026344, Cfa027124

Identifier: 5.7.1.2.1
Parent bin: Lipid metabolism > lipid degradation > triacylglycerol lipase activities > diacyl-/triacylglycerol lipase activities
